Organism: Vibrio nereis. Proteins placed by automatic annotation (unreviewed entries).

Sub-pathway: (S)-tetrahydrodipicolinate from L-aspartate
Step 1 of 4: aspartate kinase (EC 2.7.2.4). Genes: AKJ17_13865 (A0A0M0HL61), AKJ17_13540 (A0A0M0HLS5)
  L-aspartate + ATP = 4-phospho-L-aspartate + ADP [RHEA:23776]
Step 1 of 4: aspartate kinase (EC 2.7.2.4); homoserine dehydrogenase (EC 1.1.1.3). Genes: thrA (AKJ17_15035, A0A0M0HJX3)
  L-aspartate + ATP = 4-phospho-L-aspartate + ADP [RHEA:23776]
  L-homoserine + NAD(+) = L-aspartate 4-semialdehyde + NADH + H(+) [RHEA:15757]
  L-homoserine + NADP(+) = L-aspartate 4-semialdehyde + NADPH + H(+) [RHEA:15761]
Step 1 of 4: aspartate kinase (EC 2.7.2.4); homoserine dehydrogenase (EC 1.1.1.3). Genes: metL (AKJ17_14355, A0A0M0HKN7)
  L-aspartate + ATP = 4-phospho-L-aspartate + ADP [RHEA:23776]
  L-homoserine + NADP(+) = L-aspartate 4-semialdehyde + NADPH + H(+) [RHEA:15761]
  L-homoserine + NAD(+) = L-aspartate 4-semialdehyde + NADH + H(+) [RHEA:15757]
Step 2 of 4: aspartate-semialdehyde dehydrogenase (EC 1.2.1.11). Genes: asd (AKJ17_14135, A0A0M0HLQ5), asd (AKJ17_07200, A0A0M0HP99)
  L-aspartate 4-semialdehyde + phosphate + NADP(+) = 4-phospho-L-aspartate + NADPH + H(+) [RHEA:24284]
Step 3 of 4: 4-hydroxy-tetrahydrodipicolinate synthase (EC 4.3.3.7). Genes: dapA (AKJ17_16935, A0A0M0HK35)
  L-aspartate 4-semialdehyde + pyruvate = (2S,4S)-4-hydroxy-2,3,4,5-tetrahydrodipicolinate + H2O + H(+) [RHEA:34171]
Step 4 of 4: 4-hydroxy-tetrahydrodipicolinate reductase (EC 1.17.1.8). Genes: dapB (AKJ17_15400, A0A0M0HL12)
  (S)-2,3,4,5-tetrahydrodipicolinate + NADP(+) + H2O = (2S,4S)-4-hydroxy-2,3,4,5-tetrahydrodipicolinate + NADPH + H(+) [RHEA:35331]
  (S)-2,3,4,5-tetrahydrodipicolinate + NAD(+) + H2O = (2S,4S)-4-hydroxy-2,3,4,5-tetrahydrodipicolinate + NADH + H(+) [RHEA:35323]

Sub-pathway: LL-2,6-diaminopimelate from (S)-tetrahydrodipicolinate (succinylase route)
Step 1 of 3: 2,3,4,5-tetrahydropyridine-2,6-dicarboxylate N-succinyltransferase (EC 2.3.1.117). Genes: dapD (AKJ17_08205, A0A0M0HPQ4)
  (S)-2,3,4,5-tetrahydrodipicolinate + succinyl-CoA + H2O = (S)-2-succinylamino-6-oxoheptanedioate + CoA [RHEA:17325]
Step 3 of 3: succinyl-diaminopimelate desuccinylase (EC 3.5.1.18). Genes: dapE (AKJ17_07440, A0A0M0HPT1)
  N-succinyl-(2S,6S)-2,6-diaminopimelate + H2O = (2S,6S)-2,6-diaminopimelate + succinate [RHEA:22608]

Sub-pathway: DL-2,6-diaminopimelate from LL-2,6-diaminopimelate
Step 1 of 1: diaminopimelate epimerase (EC 5.1.1.7). Genes: dapF (AKJ17_16235, A0A0M0HJN6)
  (2S,6S)-2,6-diaminopimelate = meso-2,6-diaminopimelate [RHEA:15393]

Sub-pathway: L-lysine from DL-2,6-diaminopimelate
Step 1 of 1: diaminopimelate decarboxylase (EC 4.1.1.20). Genes: lysA (AKJ17_16240, A0A0M0HJR0)
  meso-2,6-diaminopimelate + H(+) = L-lysine + CO2 [RHEA:15101]

Pathway: L-lysine biosynthesis via DAP pathway (amino-acid biosynthesis) in Vibrio nereis.
